One subsystem of AGORA2 Neisseria macacae ATCC 33926, a genome-scale metabolic model of Neisseria macacae ATCC 33926, version 2.01: 6 reactions and 6 genes.
Reactions are grouped by the subsystem they have in other AGORA2 strains.

reaction | equation | compartment | EC | gene rule | PMID
Cytidine Deaminase | Cytidine + H2O + H+ → Ammonium + Uridine | cytoplasm | 3.5.4.5 | g.28897.CDS.2437 | -
Deoxycytidine Deaminase | Deoxycytidine + H2O + H+ → Deoxyuridine + Ammonium | cytoplasm | 3.5.4.5 | g.28897.CDS.2437 | -
Dihydropyrimidinase (5, 6-Dihydrouracil) | 5,6-dihydrouracil + H2O → N-carbamoyl-beta-alaninate + H+ | cytoplasm | 3.5.2.2 | g.28897.CDS.1903 or g.28897.CDS.1101 | -
Dihydropyrimidinase (Dihydrothymine) | 5,6-dihydrothymine + H2O → 3-Ureidoisobutyrate + H+ | cytoplasm | 3.5.2.2 | g.28897.CDS.1903 or g.28897.CDS.1101 | -
DUTP Diphosphatase | dUTP + H2O → dUMP + H+ + Diphosphate | cytoplasm | 3.6.1.-, 3.6.1.23, 3.6.1.9 | g.28897.CDS.1385 or g.28897.CDS.2732 | -
5-Nucleotidase (dUMP) | dUMP + H2O → Deoxyuridine + phosphate | cytoplasm | 3.1.3.5, 3.1.3.89 | g.28897.CDS.660 | -

Genes: g.28897.CDS.2437, g.28897.CDS.1903, g.28897.CDS.1101, g.28897.CDS.1385, g.28897.CDS.2732, g.28897.CDS.660

Subsystem: Pyrimidine catabolism